Amino acid metabolism > degradation > aromatic amino acid > tyrosine
Dioscorea dumetorum, MapMan bin assignment (PLAZA 5.0)

Identifier: 4.2.8.4
Parent bin: Amino acid metabolism > degradation > aromatic amino acid
Child terms with annotated genes: Amino acid metabolism > degradation > aromatic amino acid > tyrosine > tyrosine aminotransferase (TAT) (1); Amino acid metabolism > degradation > aromatic amino acid > tyrosine > homogentisate dioxygenase (2); Amino acid metabolism > degradation > aromatic amino acid > tyrosine > maleylacetoacetate isomerase (7); Amino acid metabolism > degradation > aromatic amino acid > tyrosine > fumarylacetoacetate hydrolase (FAH) (1)

Amino acid metabolism > degradation > aromatic amino acid > tyrosine > tyrosine aminotransferase (TAT) (1):
DDU272G0510

Amino acid metabolism > degradation > aromatic amino acid > tyrosine > homogentisate dioxygenase (2):
- DDU556G0201
- DDU790G0002

Amino acid metabolism > degradation > aromatic amino acid > tyrosine > maleylacetoacetate isomerase (7):
DDU282G0001, DDU282G0004, DDU282G0005, DDU739G0056, DDU739G0258, DDU739G0463, DDU739G0565

Amino acid metabolism > degradation > aromatic amino acid > tyrosine > fumarylacetoacetate hydrolase (FAH) (1):
DDU775G0312
